Pathway: Motor proteins - Rosa chinensis (China rose)
KEGG pathway rcn04814
Organism: Rosa chinensis (China rose) (Eukaryotes > Plants > Eudicots > Rose family)
Derived from the reference map by orthology, which does not show that the pathway is active here.
Class: Cellular Processes > Cell motility

[Genes]
  112165122: dynein light chain 1, cytoplasmic [K10418]
  112166358: uncharacterized protein LOC112166358 [K10418]
  112167417: dynein light chain LC6, flagellar outer arm [K10418]
  112186612: dynein light chain 1, cytoplasmic [K10418]
  112188655: dynein light chain 1, cytoplasmic [K10418]
  112190065: uncharacterized protein LOC112190065 isoform X1 [K10418]
  112193816: dynein light chain LC6, flagellar outer arm [K10418]
  112196212: dynein light chain 1, cytoplasmic [K10418]
  112200419: dynein light chain LC6, flagellar outer arm [K10418]
  112177630: F-actin-capping protein subunit alpha [K10364]
  112188190: F-actin-capping protein subunit alpha isoform X2 [K10364]
  112192860: F-actin-capping protein subunit alpha [K10364]
  112174862: probable F-actin-capping protein subunit beta [K10365]
  112170004: tubulin alpha chain [K07374]
  112176740: tubulin alpha chain [K07374]
  112186103: tubulin alpha-3 chain [K07374]
  112187350: tubulin alpha-2 chain [K07374]
  112202421: tubulin alpha-5 chain [K07374]
  112167978: tubulin beta chain [K07375]
  112168187: tubulin beta chain [K07375]
  112170512: tubulin beta chain [K07375]
  112175263: tubulin beta chain [K07375]
  112177874: tubulin beta-1 chain [K07375]
  112177983: tubulin beta-1 chain [K07375]
  112180764: tubulin beta chain [K07375]
  112193233: tubulin beta-1 chain [K07375]
  112165152: tubulin gamma-1 chain [K10389]
  112182062: kinesin-like protein KIN-UB [K10396; EC 5.6.1.3]
  112165595: kinesin-like protein KIN-5D [K10398]
  112194789: LOW QUALITY PROTEIN: kinesin-like protein KIN-5B [K10398]
  112194902: kinesin-like protein KIN-5C [K10398]
  112168866: kinesin-like protein KIN-7E, chloroplastic isoform X2 [K11498]
  112171741: kinesin-like protein KIN-7E [K11498]
  112171908: kinesin-like protein KIN-7E isoform X1 [K11498]
  112171956: kinesin-like protein KIN-7D, mitochondrial isoform X1 [K11498]
  112172642: kinesin-like protein KIN-7N [K11498]
  112175664: kinesin-like protein KIN-7O isoform X1 [K11498]
  112176564: kinesin-like protein NACK1 [K11498]
  112185387: kinesin-like protein NACK2 [K11498]
  112188568: kinesin-like protein KIN-7E [K11498]
  112192584: kinesin-like protein KIN-7K, chloroplastic isoform X1 [K11498]
  112175535: kinesin-like protein KIN-8A isoform X1 [K26157]
  112185597: kinesin-like protein KIN-8B [K26157]
  112172168: kinesin-like protein KIN-10C isoform X2 [K10403]
  112192004: kinesin-like protein KIN-10B [K10403]
  112171144: kinesin-like protein KIN-12D [K10400]
  112199516: kinesin-like protein KIN-12C [K10400]
  112200782: kinesin-like protein KIN-12B [K10400]
  112201869: kinesin-like protein KIN-12E [K10400]
  112201904: kinesin-like protein KIN-12F [K10400]
  112187232: kinesin-like protein KIN-13B [K10393]
  112188218: kinesin-like protein KIN-13B [K10393]
  112197264: kinesin-like protein KIN-13A [K10393]
  112165633: actin-1 [K10355]
  112176280: actin-7 [K10355]
  112182704: actin-97 [K10355]
  112185680: actin-7 [K10355]
  112192124: actin [K10355]
  112192176: actin [K10355]
